Organism: Aneurinibacillus migulanus. Proteins placed by automatic annotation (unreviewed entries).

Member: ribonucleoside-diphosphate reductase (EC 1.17.4.1). Genes: AF333_22810 (A0A0D1UXD1), AF333_22805 (A0A0D1V5S3)
  a 2'-deoxyribonucleoside 5'-diphosphate + [thioredoxin]-disulfide + H2O = a ribonucleoside 5'-diphosphate + [thioredoxin]-dithiol [RHEA:23252]

Pathway: DNA replication (genetic information processing) in Aneurinibacillus migulanus.
